Organism: Coffea canephora
Source: MapMan bin assignment (PLAZA 5.0)

Genes assigned to this bin (1):
- Cc11_g03380

MapMan bin: Chromatin organisation > nucleosome remodeling > ETL1 chromatin remodeling complex > ATPase component Etl1
Identifier: 12.4.6.1
Parent bin: Chromatin organisation > nucleosome remodeling > ETL1 chromatin remodeling complex
